# Aminoacyl-tRNA biosynthesis - Francisella philomiragia GA01-2794
KEGG pathway fpz00970
Organism: Francisella philomiragia GA01-2794 (Prokaryotes > Bacteria > other Gammaproteobacteria > Francisella)
Derived from the reference map by orthology, which does not show that the pathway is active here.
Class: Genetic Information Processing > Translation

[Reactions]
L-Tyrosine => L-Tyrosyl-tRNA(Tyr). ATP + L-Tyrosine + tRNA(Tyr) <=> AMP + Diphosphate + L-Tyrosyl-tRNA(Tyr) (R02918, EC 6.1.1.1). Catalysed by tyrosyl-tRNA synthetase: tyrS (LA55_822).
L-Alanine => L-Alanyl-tRNA. ATP + L-Alanine + tRNA(Ala) <=> AMP + Diphosphate + L-Alanyl-tRNA (R03038, EC 6.1.1.7). Catalysed by alanyl-tRNA synthetase: alaS (LA55_1114).
L-Arginine => L-Arginyl-tRNA(Arg). ATP + L-Arginine + tRNA(Arg) <=> AMP + Diphosphate + L-Arginyl-tRNA(Arg) (R03646, EC 6.1.1.19). Catalysed by arginyl-tRNA synthetase: argS (LA55_565).
L-Asparaginyl-tRNA(Asn) => L-Aspartyl-tRNA(Asn). L-Asparaginyl-tRNA(Asn) + L-Glutamate + Orthophosphate + ADP <=> L-Aspartyl-tRNA(Asn) + L-Glutamine + ATP + H2O (R04212, EC 6.3.5.6). Catalysed by aspartyl-tRNA(Asn)/glutamyl-tRNA(Gln) amidotransferase subunit A: gatA (LA55_1983); aspartyl-tRNA(Asn)/glutamyl-tRNA(Gln) amidotransferase subunit B: gatB (LA55_1982); aspartyl-tRNA(Asn)/glutamyl-tRNA(Gln) amidotransferase subunit C: gatC (LA55_1984).
L-Cysteine => L-Cysteinyl-tRNA(Cys). ATP + L-Cysteine + tRNA(Cys) <=> AMP + Diphosphate + L-Cysteinyl-tRNA(Cys) (R03650, EC 6.1.1.16). Catalysed by cysteinyl-tRNA synthetase: cysS (LA55_315).
L-Glutamine => Glutaminyl-tRNA. ATP + L-Glutamine + tRNA(Gln) <=> AMP + Diphosphate + Glutaminyl-tRNA (R03652, EC 6.1.1.18). Catalysed by glutaminyl-tRNA synthetase: glnS (LA55_543).
Glutaminyl-tRNA => L-Glutamyl-tRNA(Gln). Glutaminyl-tRNA + L-Glutamate + Orthophosphate + ADP <=> L-Glutamyl-tRNA(Gln) + L-Glutamine + ATP + H2O (R03905, EC 6.3.5.7). Catalysed by aspartyl-tRNA(Asn)/glutamyl-tRNA(Gln) amidotransferase subunit A: gatA; aspartyl-tRNA(Asn)/glutamyl-tRNA(Gln) amidotransferase subunit B: gatB; aspartyl-tRNA(Asn)/glutamyl-tRNA(Gln) amidotransferase subunit C: gatC.
Glycine => Glycyl-tRNA(Gly). ATP + Glycine + tRNA(Gly) <=> AMP + Diphosphate + Glycyl-tRNA(Gly) (R03654, EC 6.1.1.14). Catalysed by glycyl-tRNA synthetase alpha chain: glyQ (LA55_523); glycyl-tRNA synthetase beta chain: glyS (LA55_882).
L-Histidine => L-Histidyl-tRNA(His). ATP + L-Histidine + tRNA(His) <=> AMP + Diphosphate + L-Histidyl-tRNA(His) (R03655, EC 6.1.1.21). Catalysed by histidyl-tRNA synthetase: hisS (LA55_1933).
L-Isoleucine => L-Isoleucyl-tRNA(Ile). ATP + L-Isoleucine + tRNA(Ile) <=> AMP + Diphosphate + L-Isoleucyl-tRNA(Ile) (R03656, EC 6.1.1.5). Catalysed by isoleucyl-tRNA synthetase: ileS (LA55_435).
L-Leucine => L-Leucyl-tRNA. ATP + L-Leucine + tRNA(Leu) <=> AMP + Diphosphate + L-Leucyl-tRNA (R03657, EC 6.1.1.4). Catalysed by leucyl-tRNA synthetase: leuS (LA55_1035).
L-Lysine => L-Lysyl-tRNA. ATP + L-Lysine + tRNA(Lys) <=> AMP + Diphosphate + L-Lysyl-tRNA (R03658, EC 6.1.1.6). Catalysed by lysyl-tRNA synthetase, class II: lysS (LA55_144).
L-Methionine => L-Methionyl-tRNA. ATP + L-Methionine + tRNA(Met) <=> AMP + Diphosphate + L-Methionyl-tRNA (R03659, EC 6.1.1.10). Catalysed by methionyl-tRNA synthetase: metG (LA55_457).
L-Methionyl-tRNA + 10-Formyltetrahydrofolate <=> Tetrahydrofolate + N-Formylmethionyl-tRNA (R03940, EC 2.1.2.9). Catalysed by methionyl-tRNA formyltransferase: fmt (LA55_967).
L-Phenylalanine => L-Phenylalanyl-tRNA(Phe). ATP + L-Phenylalanine + tRNA(Phe) <=> AMP + Diphosphate + L-Phenylalanyl-tRNA(Phe) (R03660, EC 6.1.1.20). Catalysed by phenylalanyl-tRNA synthetase alpha chain: pheS (LA55_1059); phenylalanyl-tRNA synthetase beta chain: pheT (LA55_1058).
L-Proline => L-Prolyl-tRNA(Pro). ATP + L-Proline + tRNA(Pro) <=> AMP + Diphosphate + L-Prolyl-tRNA(Pro) (R03661, EC 6.1.1.15). Catalysed by prolyl-tRNA synthetase: proS (LA55_1565).
L-Serine => L-Seryl-tRNA(Ser). ATP + L-Serine + tRNA(Ser) <=> AMP + Diphosphate + L-Seryl-tRNA(Ser) (R03662, EC 6.1.1.11). Catalysed by seryl-tRNA synthetase: serS (LA55_672).
L-Threonine => L-Threonyl-tRNA(Thr). ATP + L-Threonine + tRNA(Thr) <=> AMP + Diphosphate + L-Threonyl-tRNA(Thr) (R03663, EC 6.1.1.3). Catalysed by threonyl-tRNA synthetase: thrS (LA55_1341).
L-Tryptophan => L-Tryptophanyl-tRNA(Trp). ATP + L-Tryptophan + tRNA(Trp) <=> AMP + Diphosphate + L-Tryptophanyl-tRNA(Trp) (R03664, EC 6.1.1.2). Catalysed by tryptophanyl-tRNA synthetase: trpS (LA55_1731).
L-Valine => L-Valyl-tRNA(Val). ATP + L-Valine + tRNA(Val) <=> AMP + Diphosphate + L-Valyl-tRNA(Val) (R03665, EC 6.1.1.9). Catalysed by valyl-tRNA synthetase: valS (LA55_184).
L-Aspartate => L-Aspartyl-tRNA(Asp). tRNA(Asp) + L-Aspartate + ATP <=> L-Aspartyl-tRNA(Asp) + Diphosphate + AMP (R05577, EC 6.1.1.12). Catalysed by aspartyl-tRNA synthetase: aspS (LA55_104).
L-Glutamate => L-Glutamyl-tRNA(Glu). tRNA(Glu) + L-Glutamate + ATP <=> L-Glutamyl-tRNA(Glu) + Diphosphate + AMP (R05578, EC 6.1.1.17). Catalysed by glutamyl-tRNA synthetase: gltX (LA55_202).
L-Serine => L-Seryl-tRNA(Sec). ATP + L-Serine + tRNA(Sec) <=> AMP + Diphosphate + L-Seryl-tRNA(Sec) (R08218, EC 6.1.1.11). Catalysed by seryl-tRNA synthetase: serS.

[Other genes on the map]
LA55_1477: tRNA-Ala [K14218]
LA55_463: tRNA-Ala [K14218]
LA55_2022: tRNA-Ala [K14218]
LA55_1785: tRNA-Arg [K14219]
LA55_1728: tRNA-Arg [K14219]
LA55_1355: tRNA-Arg [K14219]
LA55_1561: tRNA-Asn [K14220]
LA55_2093: tRNA-Asp [K14221]
LA55_1552: tRNA-Cys [K14222]
LA55_124: tRNA-Gln [K14223]
LA55_203: tRNA-Glu [K14224]
LA55_1849: tRNA-Gly [K14225]
LA55_1553: tRNA-Gly [K14225]
LA55_1729: tRNA-Gly [K14225]
LA55_1354: tRNA-His [K14226]
LA55_1478: tRNA-Ile [K14227]
LA55_462: tRNA-Ile [K14227]
LA55_2023: tRNA-Ile [K14227]
LA55_1353: tRNA-Leu [K14228]
LA55_1551: tRNA-Leu [K14228]
LA55_1615: tRNA-Leu [K14228]
LA55_1902: tRNA-Leu [K14228]
LA55_675: tRNA-Lys [K14229]
LA55_676: tRNA-Lys [K14229]
LA55_1708: tRNA-Met [K14230]
LA55_1938: tRNA-Met [K14230]
LA55_292: tRNA-Met [K14230]
LA55_1357: tRNA-Phe [K14231]
LA55_1356: tRNA-Pro [K14232]
LA55_868: tRNA-Ser [K14233]
LA55_375: tRNA-Ser [K14233]
LA55_458: tRNA-Ser [K14233]
LA55_2094: tRNA-Thr [K14234]
LA55_1848: tRNA-Thr [K14234]
LA55_1846: tRNA-Trp [K14235]
LA55_1850: tRNA-Tyr [K14236]
LA55_459: tRNA-Val [K14237]
LA55_625: tRNA-Val [K14237]
LA55_961: tRNA-Val [K14237]
